N(7)-methylguanine-tRNA biosynthesis in Meira miltonrushii

Class: tRNA modification. Proteins placed by automatic annotation (unreviewed entries).

Member: tRNA (guanine(46)-N(7))-methyltransferase (EC 2.1.1.33). Genes: TRM8 (FA14DRAFT_117714, A0A316VNZ7)
  guanosine(46) in tRNA + S-adenosyl-L-methionine = N(7)-methylguanosine(46) in tRNA + S-adenosyl-L-homocysteine [RHEA:42708]
